MapMan bin: Protein homeostasis > ubiquitin-proteasome system > ubiquitin-fold protein conjugation > SUMO conjugation (sumoylation) > SUMO E3 ligase activities > E3 ligase (SIZ1)
Species: Spirodela polyrhiza
Database: MapMan bin assignment (PLAZA 5.0)
Identifier: 19.2.2.2.4.1
Parent bin: Protein homeostasis > ubiquitin-proteasome system > ubiquitin-fold protein conjugation > SUMO conjugation (sumoylation) > SUMO E3 ligase activities

Genes assigned to this bin (2):
- Spipo23G0033200
- Spipo22G0032300
